Anaplerotic Reactions in Diplorickettsia massiliensis 20B
Subsystem of EMBL GEMs Diplorickettsia massiliensis 20B, a genome-scale metabolic model of Diplorickettsia massiliensis 20B. It holds 3 reactions and 2 genes.
The model file names no subsystems; reactions are grouped by the subsystem or pathway that their identifiers have in BiGG, VMH, KEGG or MetaCyc, so a group may be only a fragment of its pathway.

- H2O + Diphosphate => H+ + 2 Phosphate in the cytosol. Inorganic diphosphatase (EC 3.6.1.1), encoded by WP_010598874.1.
- H2O + Inorganic triphosphate => H+ + Phosphate + Diphosphate in the cytosol. Inorganic triphosphatase (EC 3.6.1.25), encoded by WP_010598874.1.
- ATP + Oxaloacetate => ADP + CO2 + Phosphoenolpyruvate in the cytosol. Phosphoenolpyruvate carboxykinase (EC 4.1.1.49), encoded by WP_010597779.1.

Genes: WP_010598874.1, WP_010597779.1